Organism: Lactuca sativa
Source: MapMan bin assignment (PLAZA 5.0)

Genes assigned to this bin (3):
- Lsat_1_v5_gn_3_37280
- Lsat_1_v5_gn_4_42240
- Lsat_1_v5_gn_4_70021

MapMan bin: Coenzyme metabolism > FMN/FAD biosynthesis > riboflavin synthase (RibC)
Identifier: 7.10.8
Parent bin: Coenzyme metabolism > FMN/FAD biosynthesis
